Organism: Hallella mizrahii. Proteins placed by automatic annotation (unreviewed entries).

Sub-pathway: adenosylcobalamin from cob(II)yrinate a,c-diamide
Step 2 of 7: corrinoid adenosyltransferase (EC 2.5.1.17). Genes: FYJ73_01400 (A0A7K0KBR0)
  2 cob(II)yrinate a,c diamide + reduced [electron-transfer flavoprotein] + 2 ATP = 2 adenosylcob(III)yrinate a,c-diamide + 2 triphosphate + oxidized [electron-transfer flavoprotein] + 3 H(+) [RHEA:11528]
  2 cob(II)alamin + reduced [electron-transfer flavoprotein] + 2 ATP = 2 adenosylcob(III)alamin + 2 triphosphate + oxidized [electron-transfer flavoprotein] + 3 H(+) [RHEA:28671]

Pathway: adenosylcobalamin biosynthesis (cofactor biosynthesis) in Hallella mizrahii.
